MapMan bin: Lipid metabolism > sphingolipid biosynthesis > sphingosine transfer protein
Species: Oryza brachyantha
Database: MapMan bin assignment (PLAZA 5.0)
Identifier: 5.4.7
Parent bin: Lipid metabolism > sphingolipid biosynthesis

Genes assigned to this bin (3):
- OB03G43420
- LOC102705556 (accelerated cell death 11-like)
- OB03G38620
